Protein export - Schizosaccharomyces pombe (fission yeast)
KEGG pathway spo03060
Organism: Schizosaccharomyces pombe (fission yeast) (Eukaryotes > Fungi > Ascomycetes > Schizosaccharomycetes)
Genes are placed on KEGG's reference pathway by orthology. The organism may not use every step.
Class: Genetic Information Processing > Folding, sorting and degradation

The protein export is the active transport of proteins from the cytoplasm to the exterior of the cell, or to the periplasmic compartment in Gram-negative bacteria. The sec dependent pathway is the general protein export system that transports newly synthesized proteins into or across the cell membrane. The translocation channel is formed from a conserved trimeric membrane protein complex, called the Sec61/SecY complex. The twin-arginine translocation (Tat) pathway is another protein transport system that transports folded proteins in bacteria, archaea, and chloroplasts. Many Tat systems comprise three functionally different membrane proteins, TatA, TatB, and TatC, but TatA and TatE seem to have overlapping functions, with TatA having by far the more important role.

Genes
- oxa102 (2539811): translocase Oxa101 [K03217]
- oxa101 (2542876): translocase Oxa101 [K03217]
- srp54 (2539290): signal recognition particle subunit Srp54 [K03106; EC 3.6.5.4]
- sec61 (2541037): translocon alpha subunit Sec61 [K10956]
- sec6102 (2540769): putative translocon subunit Sec61-like protein [K10956]
- sbh1 (2540282): putative translocon beta subunit Sbh1 [K09481]
- sss1 (2543140): putative translocon gamma subunit Sss1 [K07342]
- sec62 (2542396): putative translocation subcomplex subunit Sec62 [K12275]
- sec63 (2540961): putative translocation subcomplex subunit Sec63 [K09540]
- bip1 (2541815): ER heat shock protein BiP [K09490; EC 5.6.1.10]
- srp14 (2542565): signal recognition particle subunit Srp14 [K03104]
- srp72 (2538791): putative signal recognition particle subunit Srp72 [K03108]
- srp68 (2539391): putative signal recognition particle subunit protein [K03107]
- sec65 (2539061): putative signal recognition particle subunit Sec65 [K03105]
- srp101 (2540909): putative signal recognition particle receptor alpha subunit Srp101 [K13431]
- srp102 (2541760): putative signal recognition particle receptor beta subunit Srp102 [K12272]
- get3 (2542928): putative GET complex ATPase subunit Get3 [K01551; EC 7.3.2.7, 7.3.-.-]
- get4 (2538767): putative protein Get4 [K23387]
- sgt2 (2542401): putative SGT2 family TPR repeat-containing protein [K16365]
- get1 (2540893): putative GET complex subunit Get1 [K22384]
- snd2 (2543218): putative ENV10 family protein [K27164]
- snd302 (2542504): putative pho88 family protein [K27165]
- snd301 (2540080): putative pho88 family protein [K27165]
- spc1 (14217705): putative signal peptidase complex subunit Spc1 [K12946; EC 3.4.-.-]
- spc3 (2543318): putative signal peptidase subunit Spc3 [K12948; EC 3.4.-.-]
- sec11 (2539654): putative signal peptidase subunit Sec11 [K13280; EC 3.4.21.89]
- mmp1 (2540493): putative endopeptidase catalytic subunit [K09647; EC 3.4.21.-]
- mmp2 (2540235): putative endopeptidase catalytic subunit [K09648; EC 3.4.21.-]

References
- Dalbey RE and Robinson C. Protein translocation into and across the bacterial plasma membrane and the plant thylakoid membrane. Trends Biochem Sci 24:17-22 (1999) doi:10.1016/S0968-0004(98)01333-4
- Berks BC et al. The Tat protein export pathway. Mol Microbiol 35:260-74 (2000) doi:10.1046/j.1365-2958.2000.01719.x
- Wexler M et al. TatD is a cytoplasmic protein with DNase activity. No requirement for TatD family proteins in sec-independent protein export. J Biol Chem 275:16717-22 (2000) doi:10.1074/jbc.M000800200
- Jongbloed JD et al. TatC is a specificity determinant for protein secretion via the twin-arginine translocation pathway. J Biol Chem 275:41350-7 (2000) doi:10.1074/jbc.M004887200
- Rapoport TA. Protein translocation across the eukaryotic endoplasmic reticulum and bacterial plasma membranes. Nature 450:663-9 (2007) doi:10.1038/nature06384
- Flower AM. The SecY translocation complex: convergence of genetics and structure. Trends Microbiol 15:203-10 (2007) doi:10.1016/j.tim.2007.03.001
- Osborne AR et al. Protein translocation by the Sec61/SecY channel. Annu Rev Cell Dev Biol 21:529-50 (2005) doi:10.1146/annurev.cellbio.21.012704.133214
- Paetzel M et al. Signal peptidases. Chem Rev 102:4549-80 (2002) doi:10.1021/cr010166y
- Paetzel M et al. The structure and mechanism of bacterial type I signal peptidases. A novel antibiotic target. Pharmacol Ther 87:27-49 (2000) doi:10.1016/S0163-7258(00)00064-4
- Ng SY et al. Archaeal signal peptidases. Microbiology 153:305-14 (2007) doi:10.1099/mic.0.2006/003087-0
- Desvaux M et al. Secretion and subcellular localizations of bacterial proteins: a semantic awareness issue. Trends Microbiol 17:139-45 (2009) doi:10.1016/j.tim.2009.01.004
- Nakatogawa H et al. Control of SecA and SecM translation by protein secretion. Curr Opin Microbiol 7:145-50 (2004) doi:10.1016/j.mib.2004.01.001
